AGORA2 Fusobacterium gonidiaformans 3 1 5R: Folate metabolism
Organism: Fusobacterium gonidiaformans 3 1 5R
26 reactions and 16 genes.

reaction | equation | compartment | EC | gene rule | PMID
ADCS: 4-amino-4-deoxychorismate synthase | chorismate + L-glutamine → 4-amino-4-deoxychorismate + L-glutamate | cytosol | 2.6.1.85 | 469605.7.1434_21_22.peg or 469605.7.1434_21_22.peg | -
ADCL: 4-aminobenzoate synthase | 4-amino-4-deoxychorismate → 4-Aminobenzoate + proton + Pyruvate | cytosol | 4.1.3.38 | 469605.7.1433.peg | -
DHPS: dihydropteroate synthase | 2-Amino-4-hydroxy-6-hydroxymethyl-7,8-dihydropteridine + 4-Aminobenzoate → Dihydropteroate + Water | cytosol | 2.5.1.15 | 469605.3.peg.1082 | -
DHFS: dihydrofolate synthase | ATP + Dihydropteroate + L-glutamate → ADP + 7,8-Dihydrofolate + proton + hydrogenphosphate | cytosol | 6.3.2.12 | 469605.7.1340_11_19.peg | -
DHFOR2: dihydrofolate reductase | 7,8-Dihydrofolate + Nicotinamide adenine dinucleotide phosphate ⇌ Folate + Nicotinamide adenine dinucleotide phosphate - reduced | cytosol | 1.5.1.3 | 469605.3.peg.1785 | -
DHFR: Dihydrofolate Reductase | 7,8-Dihydrofolate + proton + Nicotinamide adenine dinucleotide phosphate - reduced ⇌ Nicotinamide adenine dinucleotide phosphate + 5,6,7,8-Tetrahydrofolate | cytosol | 1.5.1.3 | 469605.7.1796_12.peg | -
FPGS: Folylpolyglutamate Synthetase | ATP + 4 L-glutamate + 5,6,7,8-Tetrahydrofolate → pentaglutamyl folate (THF) + ADP + 3 Water + proton + hydrogenphosphate | cytosol | 6.3.2.17 | 469605.3.peg.1411 | -
FPGS_tm: TetrahydrofolateL-glutamate gamma-ligase (ADP-forming) | ATP + L-glutamate + 5,6,7,8-Tetrahydrofolate → ADP + proton + hydrogenphosphate + Tetrahydrofolyl-[Glu](2) | cytosol | 6.3.2.17 | 469605.7.1340_11_19.peg | -
FTHFL: Formate-Tetrahydrofolate Ligase | ATP + Formate + 5,6,7,8-Tetrahydrofolate → 10-Formyltetrahydrofolate + ADP + hydrogenphosphate | cytosol | 6.3.2.17 | 469605.3.peg.771 | -
FPGS7: Folylpolyglutamate Synthetase (10Fthf) | 10-Formyltetrahydrofolate + ATP + 4 L-glutamate → 10-formyltetrahydrofolate-[Glu](5) + ADP + 3 Water + proton + hydrogenphosphate | cytosol | 6.3.2.17 | 469605.3.peg.1411 | -
MTHFC: Methenyltetrahydrofolate Cyclohydrolase | Water + 5,10-Methenyltetrahydrofolate ⇌ 10-Formyltetrahydrofolate + proton | cytosol | 3.5.4.9 | 469605.3.peg.645 or 469605.3.peg.771 | -
GLUFORT: Glutamate formiminotransferase (EC 2.1.2.5) @ Glutamate formyltransferase | 5-Formiminotetrahydrofolate + L-glutamate ⇌ N-Formimidoyl-L-glutamate + proton + 5,6,7,8-Tetrahydrofolate | cytosol | 2.1.2.5 | 469605.3.peg.1287 | -
DHPS2: dihydropteroate synthase | 4-Aminobenzoate + 6-hydroxymethyl-dihydropterin pyrophosphate → Dihydropteroate + Diphosphate | cytosol | 2.5.1.15 | 469605.3.peg.1082 | -
FOLD3: dihydropteroate synthase | 2-Amino-4-hydroxy-6-hydroxymethyl-7,8-dihydropteridine diphosphate + 4-Aminobenzoate → Dihydropteroate + Diphosphate | cytosol | 2.5.1.15 | 469605.7.1174.peg | -
DNTPPA: Dihydroneopterin triphosphate pyrophosphatase | 7,8-dihydroneopterin 3-triphosphate(4-) + Water → Dihydroneopterin monophosphate + proton + Diphosphate | cytosol | 3.6.1.- | - | -
DNMPPA: Dihydroneopterin monophosphate dephosphorylase | Dihydroneopterin monophosphate + Water → Dihydroneopterin + hydrogenphosphate | cytosol | 3.6.1.- | - | -
DHNPA: dihydroneopterin aldolase | Dihydroneopterin → 2-Amino-4-hydroxy-6-hydroxymethyl-7,8-dihydropteridine + glycolaldehyde | cytosol | 4.1.2.25 | 469605.7.1173_7.peg | -
HPPK: 2-amino-4-hydroxy-6-hydroxymethyldihydropteridine diphosphokinase | 2-Amino-4-hydroxy-6-hydroxymethyl-7,8-dihydropteridine + ATP → 2-Amino-4-hydroxy-6-hydroxymethyl-7,8-dihydropteridine diphosphate + AMP + proton | cytosol | 2.7.6.3 | 469605.7.1173_7.peg | -
DHNPA2: dihydroneopterin aldolase | Dihydroneopterin → 6-hydroxymethyl dihydropterin + glycolaldehyde | cytosol | 4.1.2.25 | 469605.3.peg.1081 | -
HPPK2: 6-hydroxymethyl-dihydropterin pyrophosphokinase | 6-hydroxymethyl dihydropterin + ATP → 6-hydroxymethyl-dihydropterin pyrophosphate + AMP + proton | cytosol | 2.7.6.3 | 469605.3.peg.1081 | -
FORTHFC: Formiminotetrahydrofolate Cyclodeaminase (Ec 4.3.1.4) | 5-Formiminotetrahydrofolate + 2 proton ⇌ 5,10-Methenyltetrahydrofolate + Ammonium | cytosol | 3.2.1.18 | 469605.3.peg.1289 | -
MTHFD: Methylenetetrahydrofolate Dehydrogenase (NADP) | 5,10-Methylenetetrahydrofolate + Nicotinamide adenine dinucleotide phosphate ⇌ 5,10-Methenyltetrahydrofolate + Nicotinamide adenine dinucleotide phosphate - reduced | cytosol | 1.5.1.5 | 469605.3.peg.645 | -
r0120: GTP 7, 8-8, 9-Dihydrolase | GTP + Water → Formamidopyrimidine nucleoside triphosphate | cytosol | 3.5.4.16 | 469605.3.peg.1080 or 469605.3.peg.615 | -
r0775: Formamidopyrimidine Nucleoside Triphosphate 7, 8-8, 9-Dihydrolase | Formamidopyrimidine nucleoside triphosphate + Water → 2,5-Diaminopyrimidine nucleoside triphosphate + Formate + proton | cytosol | 3.5.4.16 | 469605.3.peg.1080 or 469605.3.peg.615 | -
r0777: GTP 7, 8-8, 9-Dihydrolase | 2,5-Diaminopyrimidine nucleoside triphosphate → 2,5-Diamino-6-(5-triphosphoryl-3,4-trihydroxy-2-oxopentyl)- amino-4-oxopyrimidine | cytosol | 3.5.4.16 | 469605.3.peg.1080 or 469605.3.peg.615 | -
r0708: 2-Amino-4-Hydroxy-6- (Erythro-1, 2, 3-Trihydroxypropyl) Dihydropteridine Triphosphate 7, 8-8, 9-Dihydrolase | 7,8-dihydroneopterin 3-triphosphate(4-) + Water → 2,5-Diamino-6-(5-triphosphoryl-3,4-trihydroxy-2-oxopentyl)- amino-4-oxopyrimidine | cytosol | 3.5.4.16 | 469605.3.peg.1080 or 469605.3.peg.615 | -

Genes: 469605.7.1433.peg, 469605.7.1434_21_22.peg, 469605.3.peg.1785, 469605.7.1796_12.peg, 469605.7.1340_11_19.peg, 469605.7.1173_7.peg, 469605.3.peg.1081, 469605.3.peg.1082, 469605.7.1174.peg, 469605.3.peg.1289, 469605.3.peg.1411, 469605.3.peg.771, 469605.3.peg.1287, 469605.3.peg.645, 469605.3.peg.1080, 469605.3.peg.615